Fluorobenzoate degradation - Kineobactrum salinum
KEGG pathway kim00364
Organism: Kineobactrum salinum (Prokaryotes > Bacteria > other Gammaproteobacteria > Kineobactrum)
The steps and any description are KEGG's general ones. This genome's genes are matched to them by orthology.
Class: Metabolism > Xenobiotics biodegradation and metabolism

Reactions
2-Bromomaleylacetate => 2-Maleylacetate. 2-Bromomaleylacetate + NADH + H+ <=> 2-Maleylacetate + NAD+ + Bromide (R07781, EC 1.3.1.32). Catalysed by maleylacetate reductase: G3T16_05725.
2-Fluorobenzoate => 2-Fluorocyclohexadiene-cis,cis-1,2-diol-1-carboxylate. 2-Fluorobenzoate + NADH + H+ + Oxygen <=> 2-Fluorocyclohexadiene-cis,cis-1,2-diol-1-carboxylate + NAD+ (R08100, EC 1.14.12.10). Catalysed by benzoate/toluate 1,2-dioxygenase subunit beta: G3T16_05500, G3T16_03055.
2-Fluorobenzoate => 6-Fluorocyclohexadiene-cis,cis-1,2-diol-1-carboxylate. 2-Fluorobenzoate + NADH + H+ + Oxygen <=> 6-Fluorocyclohexadiene-cis,cis-1,2-diol-1-carboxylate + NAD+ (R08101, EC 1.14.12.10). Catalysed by benzoate/toluate 1,2-dioxygenase subunit beta: G3T16_05500, G3T16_03055.
5-Fluoromuconolactone => 2-Maleylacetate. 5-Fluoromuconolactone + H2O <=> 2-Maleylacetate + Hydrofluoric acid (R08120, EC 3.1.1.45). Catalysed by carboxymethylenebutenolidase: G3T16_15945.
4-Fluoromuconolactone => 2-Maleylacetate. 4-Fluoromuconolactone + H2O <=> 2-Maleylacetate + Hydrofluoric acid (R08121, EC 3.1.1.45). Catalysed by carboxymethylenebutenolidase: G3T16_15945.
3-Fluorobenzoate => 3-Fluorocyclohexadiene-cis,cis-1,2-diol-1-carboxylate. 3-Fluorobenzoate + NADH + Oxygen + H+ <=> 3-Fluorocyclohexadiene-cis,cis-1,2-diol-1-carboxylate + NAD+ (R08108, EC 1.14.12.10). Catalysed by benzoate/toluate 1,2-dioxygenase subunit beta: G3T16_05500, G3T16_03055.
3-Fluorobenzoate => 5-Fluorocyclohexadiene-cis,cis-1,2-diol-1-carboxylate. 3-Fluorobenzoate + NADH + H+ + Oxygen <=> 5-Fluorocyclohexadiene-cis,cis-1,2-diol-1-carboxylate + NAD+ (R08109, EC 1.14.12.10). Catalysed by benzoate/toluate 1,2-dioxygenase subunit beta: G3T16_05500, G3T16_03055.
4-Fluorobenzoate => 4-Fluorocyclohexadiene-cis,cis-1,2-diol-1-carboxylate. 4-Fluorobenzoate + NADH + H+ + Oxygen <=> 4-Fluorocyclohexadiene-cis,cis-1,2-diol-1-carboxylate + NAD+ (R08110, EC 1.14.12.10). Catalysed by benzoate/toluate 1,2-dioxygenase subunit beta: G3T16_05500, G3T16_03055.
